Arginine and proline metabolism in Faecalicatena contorta 2789STDY5834876
Subsystem of EMBL GEMs Faecalicatena contorta 2789STDY5834876, a genome-scale metabolic model of Faecalicatena contorta 2789STDY5834876. It holds 29 reactions and 24 genes.
The model file names no subsystems; reactions are grouped by the subsystem or pathway that their identifiers have in BiGG, VMH, KEGG or MetaCyc, so a group may be only a fragment of its pathway.

1. Acetylornithine deacetylase, EC 3.5.1.16
   N2-Acetyl-L-ornithine + H2O => Acetate + Ornithine  (cytosol)
   Genes: WP_050641953.1 or WP_055152951.1

2. Ornithine carbamoyltransferase, EC 2.1.3.3
   Carbamoyl phosphate + Ornithine <=> L-Citrulline + H+ + Phosphate  (cytosol)
   Genes: WP_055152469.1 or WP_083487081.1

3. Argininosuccinate synthase, EC 6.3.4.5
   L-Aspartate + ATP + L-Citrulline => AMP + N(omega)-(L-Arginino)succinate + H+ + Diphosphate  (cytosol)
   Genes: WP_050639911.1

4. Argininosuccinate lyase, EC 4.3.2.1
   N(omega)-(L-Arginino)succinate <=> L-Arginine + Fumarate  (cytosol)
   Genes: WP_055150345.1

5. Arginine decarboxylase, EC 4.1.1.19
   L-Arginine + H+ => Agmatine + CO2  (cytosol)
   Genes: WP_050642668.1

6. Agmatinase, EC 3.5.3.11
   Agmatine + H2O => Putrescine + Urea  (cytosol)
   Genes: WP_050639941.1 or WP_055154424.1

7. Putrescine Transaminase, EC 2.6.1.82
   2-Oxoglutarate + Putrescine => 4-Aminobutanal + L-Glutamate  (cytosol)

8. N-acetylglutamate synthase, EC 2.3.1.1
   Acetyl-CoA + L-Glutamate => N-Acetyl-L-glutamate + Coenzyme A + H+  (cytosol)
   Genes: WP_055154800.1

9. Acetylglutamate kinase, EC 2.7.2.8
   N-Acetyl-L-glutamate + ATP => N-Acetyl-L-glutamyl 5-phosphate + ADP  (cytosol)
   Genes: WP_050640030.1

10. N-acetyl-g-glutamyl-phosphate reductase, EC 1.2.1.38
   N-Acetyl-L-glutamate 5-semialdehyde + Nicotinamide adenine dinucleotide phosphate + Phosphate <=> N-Acetyl-L-glutamyl 5-phosphate + H+ + Nicotinamide adenine dinucleotide phosphate - reduced  (cytosol)
   Genes: WP_050639931.1

11. Acetylornithine transaminase, EC 2.6.1.11
   N2-Acetyl-L-ornithine + 2-Oxoglutarate <=> N-Acetyl-L-glutamate 5-semialdehyde + L-Glutamate  (cytosol)
   Genes: WP_082202865.1

12. N-acetylornithine deacetylase
   N-Acetyl-L-glutamate 5-semialdehyde + H2O => Acetate + L-Glutamate 5-semialdehyde  (cytosol)
   Genes: WP_050641953.1 or WP_055152951.1

13. L-glutamate 5-semialdehyde dehydratase (spontaneous)
   L-Glutamate 5-semialdehyde => 1-Pyrroline-5-carboxylate + H+ + H2O  (cytosol)
   Genes: none (spontaneous)

14. Pyrroline-5-carboxylate reductase, EC 1.5.1.2
   1-Pyrroline-5-carboxylate + 2 H+ + Nicotinamide adenine dinucleotide phosphate - reduced => Nicotinamide adenine dinucleotide phosphate + L-Proline  (cytosol)
   Genes: WP_055153617.1

15. Pyrroline-5-carboxylate reductase(nadh), EC 1.5.99.8
   1-Pyrroline-5-carboxylate + 2 H+ + Nicotinamide adenine dinucleotide - reduced => Nicotinamide adenine dinucleotide + L-Proline  (cytosol)
   Genes: WP_055153617.1

16. Glutamate 5-kinase, EC 2.7.2.11
   ATP + L-Glutamate => ADP + L-Glutamate 5-phosphate  (cytosol)
   Genes: proB

17. Glutamate-5-semialdehyde dehydrogenase, EC 1.2.1.41
   L-Glutamate 5-phosphate + H+ + Nicotinamide adenine dinucleotide phosphate - reduced => L-Glutamate 5-semialdehyde + Nicotinamide adenine dinucleotide phosphate + Phosphate  (cytosol)
   Genes: WP_055154801.1

18. 2-keto-4-methylthiobutyrate transamination, EC 2.6.1.5, 2.6.1.57
   L-Glutamate + 2-keto-4-methylthiobutyrate => 2-Oxoglutarate + L-Methionine  (cytosol)
   Genes: WP_050640022.1

19. 4-aminobutyrate transaminase, EC 2.6.1.19
   4-Aminobutanoate + 2-Oxoglutarate => L-Glutamate + Succinic semialdehyde  (cytosol)

20. Succinate-semialdehyde dehydrogenase (NAD), EC 1.2.1.24
   H2O + Nicotinamide adenine dinucleotide + Succinic semialdehyde => 2 H+ + Nicotinamide adenine dinucleotide - reduced + Succinate  (cytosol)
   Genes: WP_025656067.1

21. Ornithine transaminase, EC 2.6.1.13
   2-Oxoglutarate + Ornithine => L-Glutamate + L-Glutamate 5-semialdehyde  (cytosol)
   Genes: WP_082202865.1

22. Spermidine synthase, EC 2.5.1.16
   S-Adenosylmethioninamine + Putrescine => 5-Methylthioadenosine + H+ + Spermidine  (cytosol)
   Genes: WP_055154246.1

23. 5  methylthioadenosine phosphorylase, EC 2.4.2.28
   5-Methylthioadenosine + Phosphate => Adenine + 5-Methylthio-5-deoxy-D-ribose 1-phosphate  (cytosol)

24. 5-methylthioribose-1-phosphate isomerase, EC 5.3.1.23
   5-Methylthio-5-deoxy-D-ribose 1-phosphate <=> 5-Methylthio-5-deoxy-D-ribulose 1-phosphate  (cytosol)
   Genes: WP_050641900.1

25. 5-Methylthio-5-deoxy-D-ribulose 1-phosphate dehydratase, EC 4.2.1.109
   5-Methylthio-5-deoxy-D-ribulose 1-phosphate => H2O + 2,3-diketo-5-methylthio-1-phosphopentane  (cytosol)

26. Ornithine cyclodeaminase, EC 4.3.1.12
   Ornithine => Ammonium + L-Proline  (cytosol)
   Genes: WP_050639764.1 or WP_050641352.1

27. Ornithine Decarboxylase, EC 4.1.1.17
   H+ + Ornithine => CO2 + Putrescine  (cytosol)
   Genes: WP_050642668.1

28. Adenosylmethionine decarboxylase, EC 4.1.1.50
   S-Adenosyl-L-methionine + H+ => S-Adenosylmethioninamine + CO2  (cytosol)

29. Carbamoyl-phosphate synthase (glutamine-hydrolysing), EC 6.3.5.5
   2 ATP + L-Glutamine + H2O + Bicarbonate => 2 ADP + Carbamoyl phosphate + L-Glutamate + 2 H+ + Phosphate  (cytosol)
   Genes: WP_050638957.1 and WP_055154903.1

Genes: WP_050640030.1, WP_055154800.1, WP_050641953.1, WP_055152951.1, WP_082202865.1, WP_050639941.1, WP_055154424.1, WP_050639931.1, WP_050642668.1, WP_055150345.1, WP_050639911.1, WP_050638957.1, WP_055154903.1, WP_055154801.1, proB, WP_050641900.1, WP_055152469.1, WP_083487081.1, WP_050639764.1, WP_050641352.1, WP_055153617.1, WP_055154246.1, WP_025656067.1, WP_050640022.1